A KEGG organism pathway
Organism: Mucilaginibacter ginsenosidivorax (Prokaryotes > Bacteria > Bacteroidota > Mucilaginibacter)
Projected from a reference pathway through KEGG orthologs, so not all of it need apply to this organism.

Reactions:
  Daidzin => Daidzein. Daidzin + H2O <=> Daidzein + beta-D-Glucose (R13051, EC 3.2.1.21). Catalysed by beta-glucosidase: FSB76_02220, FSB76_04450, FSB76_04510, FSB76_04515, FSB76_04765, FSB76_11995, FSB76_12000, bglX (FSB76_21790), FSB76_24815, FSB76_27365, FSB76_29370, FSB76_29950; beta-glucosidase: FSB76_30310.
  Genistin => Genistein. Genistin + H2O <=> Genistein + beta-D-Glucose (R13052, EC 3.2.1.21). Catalysed by beta-glucosidase: FSB76_02220, FSB76_04450, FSB76_04510, FSB76_04515, FSB76_04765, FSB76_11995, FSB76_12000, bglX, FSB76_24815, FSB76_27365, FSB76_29370, FSB76_29950; beta-glucosidase: FSB76_30310.
  Rutin => Isoquercitrin. Rutin + H2O <=> Isoquercitrin + beta-L-Rhamnose (R13063, EC 3.2.1.40). Catalysed by alpha-L-rhamnosidase: FSB76_03715, FSB76_04285, FSB76_08400, FSB76_10290, FSB76_10345, FSB76_16245, FSB76_16905, FSB76_21125, FSB76_22025, FSB76_22350, FSB76_22375, FSB76_22390, FSB76_26980.
  Isoquercitrin => Quercetin. Isoquercitrin + H2O <=> Quercetin + beta-D-Glucose (R13065, EC 3.2.1.21). Catalysed by beta-glucosidase: FSB76_02220, FSB76_04450, FSB76_04510, FSB76_04515, FSB76_04765, FSB76_11995, FSB76_12000, bglX, FSB76_24815, FSB76_27365, FSB76_29370, FSB76_29950; beta-glucosidase: FSB76_30310.
  Naringin => Naringenin 7-O-beta-D-glucoside. Naringin + H2O <=> Naringenin 7-O-beta-D-glucoside + beta-L-Rhamnose (R13064, EC 3.2.1.40). Catalysed by alpha-L-rhamnosidase: FSB76_03715, FSB76_04285, FSB76_08400, FSB76_10290, FSB76_10345, FSB76_16245, FSB76_16905, FSB76_21125, FSB76_22025, FSB76_22350, FSB76_22375, FSB76_22390, FSB76_26980.
  Naringenin 7-O-beta-D-glucoside => Naringenin. Naringenin 7-O-beta-D-glucoside + H2O <=> Naringenin + beta-D-Glucose (R13081, EC 3.2.1.21). Catalysed by beta-glucosidase: FSB76_02220, FSB76_04450, FSB76_04510, FSB76_04515, FSB76_04765, FSB76_11995, FSB76_12000, bglX, FSB76_24815, FSB76_27365, FSB76_29370, FSB76_29950; beta-glucosidase: FSB76_30310.

The pathway described above: Degradation of flavonoids - Mucilaginibacter ginsenosidivorax
KEGG pathway mgk00946
Class: Metabolism > Biosynthesis of other secondary metabolites
